A KEGG organism pathway
Organism: Pseudolysobacter antarcticus (Prokaryotes > Bacteria > other Gammaproteobacteria > Pseudolysobacter)
Projected from a reference pathway through KEGG orthologs, so not all of it need apply to this organism.
Only part of this genome's gene assignments is listed here.

## Reaction sequence 1 (genes listed for only part of it)
1) D-Glyceraldehyde 3-phosphate + Pyruvate <=> 1-Deoxy-D-xylulose 5-phosphate. Pyruvate + D-Glyceraldehyde 3-phosphate <=> 1-Deoxy-D-xylulose 5-phosphate + CO2 (R05636, EC 2.2.1.7). Catalysed by 1-deoxy-D-xylulose-5-phosphate synthase: ELE36_15360.
2) 1-Deoxy-D-xylulose 5-phosphate => 2-C-Methyl-D-erythritol 4-phosphate. 2-C-Methyl-D-erythritol 4-phosphate + NADP+ <=> 1-Deoxy-D-xylulose 5-phosphate + NADPH + H+ (R05688, EC 1.1.1.267). Catalysed by 1-deoxy-D-xylulose-5-phosphate reductoisomerase: ELE36_14550.
3) 2-C-Methyl-D-erythritol 4-phosphate => 4-(Cytidine 5'-diphospho)-2-C-methyl-D-erythritol. 2-C-Methyl-D-erythritol 4-phosphate + CTP <=> 4-(Cytidine 5'-diphospho)-2-C-methyl-D-erythritol + Diphosphate (R05633, EC 2.7.7.60). Catalysed by 2-C-methyl-D-erythritol 4-phosphate cytidylyltransferase: ELE36_11565.
4) 4-(Cytidine 5'-diphospho)-2-C-methyl-D-erythritol => 2-Phospho-4-(cytidine 5'-diphospho)-2-C-methyl-D-erythritol. 4-(Cytidine 5'-diphospho)-2-C-methyl-D-erythritol + ATP <=> 2-Phospho-4-(cytidine 5'-diphospho)-2-C-methyl-D-erythritol + ADP (R05634, EC 2.7.1.148). Catalysed by 4-diphosphocytidyl-2-C-methyl-D-erythritol kinase: ELE36_15175.
5) 2-Phospho-4-(cytidine 5'-diphospho)-2-C-methyl-D-erythritol => 2-C-Methyl-D-erythritol 2,4-cyclodiphosphate. 2-Phospho-4-(cytidine 5'-diphospho)-2-C-methyl-D-erythritol <=> 2-C-Methyl-D-erythritol 2,4-cyclodiphosphate + CMP (R05637, EC 4.6.1.12). Catalysed by 2-C-methyl-D-erythritol 2,4-cyclodiphosphate synthase: ELE36_13925.
6) 2-C-Methyl-D-erythritol 2,4-cyclodiphosphate => 1-Hydroxy-2-methyl-2-butenyl 4-diphosphate. 2-C-Methyl-D-erythritol 2,4-cyclodiphosphate + 2 Reduced ferredoxin <=> 1-Hydroxy-2-methyl-2-butenyl 4-diphosphate + H2O + 2 Oxidized ferredoxin (R08689, EC 1.17.7.1). Catalysed by (E)-4-hydroxy-3-methylbut-2-enyl-diphosphate synthase: ELE36_08765. Alternatively: 1-Hydroxy-2-methyl-2-butenyl 4-diphosphate + H2O + Oxidized flavodoxin <=> 2-C-Methyl-D-erythritol 2,4-cyclodiphosphate + Reduced flavodoxin (R10859, EC 1.17.7.3). Catalysed by (E)-4-hydroxy-3-methylbut-2-enyl-diphosphate synthase: ELE36_08765.
7) 1-Hydroxy-2-methyl-2-butenyl 4-diphosphate => Isopentenyl diphosphate. 1-Hydroxy-2-methyl-2-butenyl 4-diphosphate + 2 Reduced ferredoxin + 2 H+ <=> Isopentenyl diphosphate + 2 Oxidized ferredoxin + H2O (R05884, EC 1.17.7.4). Catalysed by 4-hydroxy-3-methylbut-2-en-1-yl diphosphate reductase: ELE36_11315.
8) Isopentenyl diphosphate <=> Dimethylallyl diphosphate. Reaction R01123.

## Further reactions
- Acetyl-CoA <=> Acetoacetyl-CoA. 2 Acetyl-CoA <=> CoA + Acetoacetyl-CoA (R00238, EC 2.3.1.9). Catalysed by acetyl-CoA C-acetyltransferase: ELE36_01295, ELE36_08945, ELE36_19585.
- 1-Hydroxy-2-methyl-2-butenyl 4-diphosphate => Dimethylallyl diphosphate. Dimethylallyl diphosphate + 2 Oxidized ferredoxin + H2O <=> 1-Hydroxy-2-methyl-2-butenyl 4-diphosphate + 2 Reduced ferredoxin + 2 H+ (R08210, EC 1.17.7.4). Catalysed by 4-hydroxy-3-methylbut-2-en-1-yl diphosphate reductase: ELE36_11315.
- trans,trans-Farnesyl diphosphate => di-trans,poly-cis-Undecaprenyl diphosphate. trans,trans-Farnesyl diphosphate + 8 Isopentenyl diphosphate <=> di-trans,poly-cis-Undecaprenyl diphosphate + 8 Diphosphate (R06447, EC 2.5.1.31). Catalysed by undecaprenyl diphosphate synthase: uppS (ELE36_14540).
- trans,trans-Farnesyl diphosphate => all-trans-Octaprenyl diphosphate. trans,trans-Farnesyl diphosphate + 5 Isopentenyl diphosphate <=> all-trans-Octaprenyl diphosphate + 5 Diphosphate (R09248, EC 2.5.1.90). Catalysed by octaprenyl-diphosphate synthase: ELE36_04570.

Name of this pathway: Terpenoid backbone biosynthesis - Pseudolysobacter antarcticus
KEGG pathway xbc00900
Class: Metabolism > Metabolism of terpenoids and polyketides

Terpenoids, also known as isoprenoids, are a large class of natural products consisting of isoprene (C5) units. There are two biosynthetic pathways, the mevalonate pathway and the non-mevalonate pathway or the MEP/DOXP pathway, for the terpenoid building blocks: isopentenyl diphosphate (IPP) and dimethylallyl diphosphate (DMAPP). The action of prenyltransferases then generates higher-order building blocks: geranyl diphosphate (GPP), farsenyl diphosphate (FPP), and geranylgeranyl diphosphate (GGPP), which are the precursors of monoterpenoids (C10), sesquiterpenoids (C15), and diterpenoids (C20), respectively. Condensation of these building blocks gives rise to the precursors of sterols (C30) and carotenoids (C40). The MEP/DOXP pathway is absent in higher animals and fungi, but in green plants the MEP/DOXP and mevalonate pathways co-exist in separate cellular compartments. The MEP/DOXP pathway, operating in the plastids, is responsible for the formation of essential oil monoterpenes and linalyl acetate, some sesquiterpenes, diterpenes, and carotenoids and phytol. The mevalonate pathway, operating in the cytosol, gives rise to triterpenes, sterols, and most sesquiterpenes.
